MapMan bin: RNA processing > pre-mRNA splicing > U6-associated LSm accessory ribonucleoprotein complex > component LSm6
Species: Zoysia japonica ssp. nagirizaki
Database: MapMan bin assignment (PLAZA 5.0)
Identifier: 16.2.3.6
Parent bin: RNA processing > pre-mRNA splicing > U6-associated LSm accessory ribonucleoprotein complex

Genes assigned to this bin (1):
- Zjn_sc00006.1.g05230.1.sm.mkhc
